Organism: Prosthecochloris vibrioformis. Proteins placed by automatic annotation (unreviewed entries).

Sub-pathway: D-ribulose 5-phosphate from D-glucose 6-phosphate (oxidative stage)
Step 1 of 3: glucose-6-phosphate dehydrogenase (NADP(+)) (EC 1.1.1.49); glucose-6-phosphate dehydrogenase [NAD(P)(+)] (EC 1.1.1.363). Genes: zwf (FGF68_01650, A0A5C4S464)
  D-glucose 6-phosphate + NADP(+) = 6-phospho-D-glucono-1,5-lactone + NADPH + H(+) [RHEA:15841]
Step 2 of 3: 6-phosphogluconolactonase (EC 3.1.1.31). Genes: pgl (FGF68_01655, A0A5C4S3Y1)
  6-phospho-D-glucono-1,5-lactone + H2O = 6-phospho-D-gluconate + H(+) [RHEA:12556]

Pathway: pentose phosphate pathway (carbohydrate degradation) in Prosthecochloris vibrioformis.
